Grimontia sp. NTOU-MAR1
=======================

Carbohydrate-active enzymes of this genome, by CAZy family (locus or protein name [GenBank protein]).
Taxonomy ID: 3111011
Lineage: cellular organisms; Bacteria; Pseudomonadati; Pseudomonadota; Gammaproteobacteria; Vibrionales; Vibrionaceae; Grimontia; unclassified Grimontia
Glycoside Hydrolases (GH) in 42 proteins; GlycosylTransferases (GT) in 32 proteins; Carbohydrate Esterases (CE) in 4 proteins; Auxiliary Activitys (AA) in 2 proteins; Carbohydrate-Binding Modules (CBM) in 15 proteins

GH1
  VP504_24005 [WRW00048.1]
GH2
  VP504_19520 [WRW00643.1]
GH3
  VP504_04385 [WRV98680.1]
  VP504_18540 (NagZ) [WRW00457.1]
GH9
  VP504_08605 [WRV99442.1]
GH16
  VP504_17965 [WRW00345.1]
GH17
  VP504_03480 [WRV98512.1]
  VP504_03475 [WRV98511.1]
GH17+CBM102+CBM102
  VP504_17955 [WRW00343.1]
GH18
  VP504_21710 [WRW01058.1]
GH18+CBM5
  VP504_05760 [WRV98929.1]
GH18+CBM5+CBM5
  VP504_24805 [WRW00202.1]
GH19+CBM5
  VP504_05000 [WRV98787.1]
  VP504_04995 [WRV98786.1]
GH20
  VP504_08635 [WRV99448.1]
  VP504_21080 [WRW00940.1]
  VP504_16485 [WRV97613.1]
  VP504_08615 [WRV99444.1]
GH23
  VP504_07950 (SltY) [WRV99318.1]
  VP504_13765 (MltC) [WRV99567.1]
  VP504_19620 (MltC) [WRW00661.1]
  VP504_04810 [WRV98761.1]
  VP504_07435 (MltF) [WRV99224.1]
GH23+CBM50
  VP504_15140 [WRV97355.1]
GH30
  VP504_09025 [WRV96278.1]
GH36
  VP504_19515 [WRW00642.1]
GH43
  VP504_14415 [WRV97239.1]
  VP504_22910 [WRV99841.1]
GH73
  VP504_15505 (FlgJ) [WRV97425.1]
GH81
  VP504_24540 [WRW00153.1]
GH94
  VP504_08620 [WRV99445.1]
GH102
  VP504_14780 (MltA) [WRV97296.1]
GH103
  VP504_16700 [WRV97654.1]
GH108
  VP504_03710 [WRV98555.1]
GH149
  VP504_25510 [WRW00336.1]
GH188
  VP504_21565 [WRW01034.1]
GHnc
  VP504_14345 [WRV97225.1]
  VP504_01920 [WRV98216.1]
  VP504_07115 [WRV99164.1]
  VP504_00155 (MltG) [WRV97886.1]
GT1
  VP504_09120 [WRV96296.1]
  VP504_02760 [WRV98374.1]
GT2
  VP504_14055 [WRV97175.1]
  VP504_05540 [WRV98887.1]
  VP504_20790 [WRW00884.1]
  VP504_15995 [WRV97519.1]
  VP504_12150 [WRV96825.1]
GT4
  VP504_16400 [WRV97596.1]
  VP504_16380 [WRV97592.1]
  VP504_12990 [WRV99563.1]
  VP504_16390 [WRV97594.1]
  VP504_16000 [WRV97520.1]
  VP504_10200 [WRV96481.1]
  VP504_16025 [WRV97525.1]
  VP504_12975 [WRV96976.1]
GT9
  VP504_12200 (WaaF) [WRV96834.1]
  VP504_12145 [WRV96824.1]
  VP504_12155 [WRV96826.1]
GT11
  VP504_16030 [WRV97526.1]
GT19
  VP504_15005 (LpxB) [WRV97338.1]
GT25
  VP504_16070 [WRV97532.1]
GT26
  VP504_16370 [WRV97590.1]
GT28
  VP504_13420 (MurG) [WRV97059.1]
GT30
  VP504_12165 (WaaA) [WRV96828.1]
GT51
  VP504_13670 (MrcB) [WRV97108.1]
  VP504_12470 [WRV96886.1]
GT119
  VP504_07110 (MrdB) [WRV99163.1]
  VP504_18720 (RodA) [WRW00492.1]
  VP504_13415 (FtsW) [WRV97058.1]
GTnc
  VP504_15970 [WRV97514.1]
  VP504_16830 (PseG) [WRV97678.1]
  VP504_18455 [WRW00440.1]
CE4
  VP504_24330 (PuuE) [WRW00112.1]
CE9
  VP504_16470 (NagA) [WRV97610.1]
CE11
  VP504_13445 (LpxC) [WRV97064.1]
CEnc
  VP504_20450 [WRW00819.1]
AA10+CBM5
  VP504_15370 [WRV97399.1]
AA10+CBM5+CBM5
  VP504_21910 (GbpA) [WRV99650.1]
CBM5+CBM5
  VP504_21135 [WRW00951.1]
CBM5+CBM73+GH18
  VP504_23035 [WRV99866.1]
CBM5+GH18+CBM5
  VP504_04100 [WRV98630.1]
CBM50
  VP504_14230 (NlpD) [WRV97209.1]
  VP504_11240 [WRV96664.1]
CBM50+CBM50
  VP504_09870 [WRV96438.1]